Organism: Loxodonta africana. Proteins placed by automatic annotation (unreviewed entries).

Sub-pathway: UMP from uridine
Step 1 of 1: uridine/cytidine kinase (EC 2.7.1.48). Genes: ENSLAFG00000012792.3 (G3TA34), ENSLAFG00000021633.2 (G3TNT6), ENSLAFG00000009739.4 (G3U5J8)
  uridine + ATP = UMP + ADP + H(+) [RHEA:16825]
  cytidine + ATP = CMP + ADP + H(+) [RHEA:24674]
Step 1 of 1: uridine/cytidine kinase (EC 2.7.1.48). Genes: ENSLAFG00000009739.4 (G3T4A1), ENSLAFG00000012792.3 (G3TYH0)
  cytidine + ATP = CMP + ADP + H(+) [RHEA:24674]
  uridine + ATP = UMP + ADP + H(+) [RHEA:16825]

Sub-pathway: uracil from uridine (phosphorylase route)
Step 1 of 1: uridine phosphorylase (EC 2.4.2.3); pyrimidine-nucleoside phosphorylase (EC 2.4.2.2). Genes: ENSLAFG00000000594.3 (G3SM11)
  uridine + phosphate = alpha-D-ribose 1-phosphate + uracil [RHEA:24388]
  2'-deoxyuridine + phosphate = 2-deoxy-alpha-D-ribose 1-phosphate + uracil [RHEA:22824]

Pathway: UMP biosynthesis via salvage pathway (pyrimidine metabolism) in Loxodonta africana.
